Carbohydrate metabolism > starch metabolism > degradation > sugar translocation > maltose transporter (MEX)
Punica granatum, MapMan bin assignment (PLAZA 5.0)

Identifier: 3.2.3.4.1
Parent bin: Carbohydrate metabolism > starch metabolism > degradation > sugar translocation

Genes assigned to this bin (3):
- PGR008G0003
- PGR119G0933
- PGR131G0008
